Murein Recycling in Variovorax soli NBRC 106424
Subsystem of EMBL GEMs Variovorax soli NBRC 106424, a genome-scale metabolic model of Variovorax soli NBRC 106424. It holds 30 reactions and 21 genes.
The model file names no subsystems; reactions are grouped by the subsystem or pathway that their identifiers have in BiGG, VMH, KEGG or MetaCyc, so a group may be only a fragment of its pathway.

1. Murein D,D-endopeptidase (murein5px4p) (periplasm) (MDDEP3pp)
   H2O + Two disacharide linked murein units, pentapeptide crosslinked tetrapeptide (A2pm->D-ala) (middle of chain) -> Two linked disacharide pentapeptide and tetrapeptide murein units (uncrosslinked, middle of chain)  (periplasm)
   Genes: WP_068639836.1 or WP_068645094.1

2. Murein D,D-endopeptidase (murein4px4px4p) (periplasm) (MDDEP4pp)
   H2O + Three disacharide linked murein units (tetrapeptide crosslinked tetrapeptide (A2pm->D-ala) & tetrapeptide corsslinked tetrapeptide (A2pm->D-ala)) (middle of chain) -> Three disacharide linked murein units (tetrapeptide crosslinked tetrapeptide (A2pm->D-ala), one uncrosslinked tetrapaptide) (middle of chain)  (periplasm)
   Genes: WP_068639836.1 or WP_068645094.1

3. Murein lytic transglycosylase (murein4px4p4p) (periplasm) (MLTGY4pp)
   Three disacharide linked murein units (tetrapeptide crosslinked tetrapeptide (A2pm->D-ala), one uncrosslinked tetrapaptide) (middle of chain) -> N-Acetyl-D-glucosamine(anhydrous)N-Acetylmuramyl-tetrapeptide + Two disacharide linked murein units, tetrapeptide corsslinked tetrapeptide (A2pm->D-ala) (middle of chain)  (periplasm)
   Genes: WP_068640377.1 or WP_068642945.1 or WP_068644930.1 or WP_068645381.1 or WP_068645665.1 or WP_068645707.1

4. N-Acetyl-D-glucosamine(anhydrous)N-Acetylmuramyl-tetrapeptide amidase (periplasm) (AGM4PApp)
   N-Acetyl-D-glucosamine(anhydrous)N-Acetylmuramyl-tetrapeptide + H2O -> L-alanine-D-glutamate-meso-2,6-diaminoheptanedioate-D-alanine + N-Acetyl-D-glucosamine(anhydrous)N-Acetylmuramic acid  (periplasm)
   Genes: WP_068644943.1

5. GlcNAc-anhMurNAc transport in via proton symport (periplasm) (AGMt2pp)
   N-Acetyl-D-glucosamine(anhydrous)N-Acetylmuramic acid [periplasm] + H+ [periplasm] -> N-Acetyl-D-glucosamine(anhydrous)N-Acetylmuramic acid [cytosol] + H+ [cytosol]
   Genes: WP_068643083.1

6. N-Acetyl-D-glucosamine(anhydrous)N-Acetylmuramyl beta -1,4-N-acetylglucosaminidase (AGMH)
   N-Acetyl-D-glucosamine(anhydrous)N-Acetylmuramic acid + H2O -> N-Acetyl-D-glucosamine + 1,6-anhydrous-N-Acetylmuramate  (cytosol)
   Genes: WP_068643787.1

7. N-acetylglucosamine kinase (ACGAMK), EC 2.7.1.59
   N-Acetyl-D-glucosamine + ATP -> N-Acetyl-D-glucosamine 6-phosphate + ADP + H+  (cytosol)

8. 1,6-anhydrous-N-Acetylmuramate kinase (ANHMK)
   1,6-anhydrous-N-Acetylmuramate + ATP + H2O -> N-acetylmuramate 6-phosphate + ADP + H+  (cytosol)
   Genes: WP_084241985.1

9. GlcNAc-anhMurNAc tetrapeptide transport in via proton symport (periplasm) (AGM4Pt2pp)
   N-Acetyl-D-glucosamine(anhydrous)N-Acetylmuramyl-tetrapeptide [periplasm] + H+ [periplasm] -> N-Acetyl-D-glucosamine(anhydrous)N-Acetylmuramyl-tetrapeptide [cytosol] + H+ [cytosol]
   Genes: WP_068643083.1

10. N-Acetyl-D-glucosamine(anhydrous)N-Acetylmuramyl-tetrapeptide amidase (AGM4PA)
   N-Acetyl-D-glucosamine(anhydrous)N-Acetylmuramyl-tetrapeptide + H2O -> L-alanine-D-glutamate-meso-2,6-diaminoheptanedioate-D-alanine + N-Acetyl-D-glucosamine(anhydrous)N-Acetylmuramic acid  (cytosol)
   Genes: WP_068644541.1

11. Tetrapeptide L,D-carboxypeptidase (4PCP)
   L-alanine-D-glutamate-meso-2,6-diaminoheptanedioate-D-alanine + H2O -> L-alanine-D-glutamate-meso-2,6-diaminoheptanedioate + D-Alanine  (cytosol)
   Genes: WP_068642672.1

12. UDP-N-acetylmuramate:L-alanyl-gamma-D-glutamyl-meso-diaminopimelate ligase (UM3PL)
   L-alanine-D-glutamate-meso-2,6-diaminoheptanedioate + ATP + UDP-N-acetylmuramate -> ADP + H+ + Phosphate + UDP-N-acetylmuramoyl-L-alanyl-D-gamma-glutamyl-meso-2,6-diaminopimelate  (cytosol)
   Genes: WP_068640788.1

13. UDP-N-acetylmuramate:L-alanyl-gamma-D-glutamyl-meso-diaminopimelate-D-alanine ligase (UM4PL)
   L-alanine-D-glutamate-meso-2,6-diaminoheptanedioate-D-alanine + ATP + UDP-N-acetylmuramate -> ADP + H+ + Phosphate + UDP-N-acetylmuramoyl-L-alanyl-D-gamma-glutamyl-meso-2,6-diaminopimelate-D-alanine  (cytosol)
   Genes: WP_068640788.1

14. UDP-N-acetylmuramoyl-L-alanyl-D-gamma-glutamyl-meso-2,6-diaminopimelate-D-alanine L,D-carboxypeptidase (UM4PCP)
   H2O + UDP-N-acetylmuramoyl-L-alanyl-D-gamma-glutamyl-meso-2,6-diaminopimelate-D-alanine -> D-Alanine + UDP-N-acetylmuramoyl-L-alanyl-D-gamma-glutamyl-meso-2,6-diaminopimelate  (cytosol)
   Genes: WP_068642672.1

15. N-Acetyl-D-glucosamine(anhydrous)N-Acetylmuramyl-tetrapeptide L,D-carboxypeptidase (AGM4PCP)
   N-Acetyl-D-glucosamine(anhydrous)N-Acetylmuramyl-tetrapeptide + H2O -> D-Alanine + N-Acetyl-D-glucosamine(anhydrous)N-Acetylmuramyl-tripeptide  (cytosol)
   Genes: WP_068642672.1

16. N-Acetyl-D-glucosamine(anhydrous)N-Acetylmuramyl-tripeptide amidase (AGM3PA)
   N-Acetyl-D-glucosamine(anhydrous)N-Acetylmuramyl-tripeptide + H2O -> L-alanine-D-glutamate-meso-2,6-diaminoheptanedioate + N-Acetyl-D-glucosamine(anhydrous)N-Acetylmuramic acid  (cytosol)
   Genes: WP_068644541.1

17. N-Acetyl-D-glucosamine(anhydrous)N-Acetylmuramyl-tripeptide beta -1,4-N-acetylglucosaminidase (AGM3PH)
   N-Acetyl-D-glucosamine(anhydrous)N-Acetylmuramyl-tripeptide + H2O -> N-Acetyl-D-glucosamine + 1,6-anhydrous-N-Acetylmuramyl-tripeptide  (cytosol)
   Genes: WP_068643787.1

18. Anhydrous-N-Acetylmuramyl-tripeptide amidase (AM3PA)
   1,6-anhydrous-N-Acetylmuramyl-tripeptide + H2O -> L-alanine-D-glutamate-meso-2,6-diaminoheptanedioate + 1,6-anhydrous-N-Acetylmuramate  (cytosol)
   Genes: WP_068644541.1

19. N-Acetyl-D-glucosamine(anhydrous)N-Acetylmuramyl-tetrapeptide beta -1,4-N-acetylglucosaminidase (AGM4PH)
   N-Acetyl-D-glucosamine(anhydrous)N-Acetylmuramyl-tetrapeptide + H2O -> N-Acetyl-D-glucosamine + 1,6-anhydrous-N-Acetylmuramyl-tetrapeptide  (cytosol)
   Genes: WP_068643787.1

20. Anhydrous-N-Acetylmuramyl-tetrapeptide amidase (AM4PA)
   1,6-anhydrous-N-Acetylmuramyl-tetrapeptide + H2O -> L-alanine-D-glutamate-meso-2,6-diaminoheptanedioate-D-alanine + 1,6-anhydrous-N-Acetylmuramate  (cytosol)
   Genes: WP_068644541.1

21. Anhydrous-N-Acetylmuramyl-tetrapeptide L,D-carboxypeptidase (AM4PCP)
   1,6-anhydrous-N-Acetylmuramyl-tetrapeptide + H2O -> D-Alanine + 1,6-anhydrous-N-Acetylmuramyl-tripeptide  (cytosol)
   Genes: WP_068642672.1

22. Murein D,D-endopeptidase (murein4px4p) (periplasm) (MDDEP1pp)
   H2O + Two disacharide linked murein units, tetrapeptide corsslinked tetrapeptide (A2pm->D-ala) (middle of chain) -> Two linked disacharide tetrapeptide murein units (uncrosslinked, middle of chain)  (periplasm)
   Genes: WP_068639836.1 or WP_068645094.1

23. Murein lytic transglycosylase (murein4p4p) (periplasm) (MLTGY1pp)
   Two linked disacharide tetrapeptide murein units (uncrosslinked, middle of chain) -> 2 N-Acetyl-D-glucosamine(anhydrous)N-Acetylmuramyl-tetrapeptide  (periplasm)
   Genes: WP_068640377.1 or WP_068642945.1 or WP_068644930.1 or WP_068645381.1 or WP_068645665.1 or WP_068645707.1

24. Murein L,D-endopeptidase (murein3px3p) (periplasm) (MLDEP1pp)
   H2O + Two disacharide linked murein units, tripeptide crosslinked tripeptide (A2pm->A2pm) (middle of chain) -> Two linked disacharide tripeptide murein units (uncrosslinked, middle of chain)  (periplasm)
   Genes: WP_068641202.1 or WP_068643766.1 or WP_068644426.1 or WP_068644520.1 or WP_068644523.1 or WP_084241989.1

25. Murein lytic transglycosylase (murein3p3p) (periplasm) (MLTGY3pp)
   Two linked disacharide tripeptide murein units (uncrosslinked, middle of chain) -> 2 N-Acetyl-D-glucosamine(anhydrous)N-Acetylmuramyl-tripeptide  (periplasm)
   Genes: WP_068640377.1 or WP_068642945.1 or WP_068644930.1 or WP_068645381.1 or WP_068645665.1 or WP_068645707.1

26. N-Acetyl-D-glucosamine(anhydrous)N-Acetylmuramyl-tripeptide amidase (periplasm) (AGM3PApp)
   N-Acetyl-D-glucosamine(anhydrous)N-Acetylmuramyl-tripeptide + H2O -> L-alanine-D-glutamate-meso-2,6-diaminoheptanedioate + N-Acetyl-D-glucosamine(anhydrous)N-Acetylmuramic acid  (periplasm)
   Genes: WP_068644943.1

27. Tripeptide (LalaDgluMdap) transport via ABC system (periplasm) (3PEPTabcpp)
   ATP [cytosol] + H2O [cytosol] + L-alanine-D-glutamate-meso-2,6-diaminoheptanedioate [periplasm] -> L-alanine-D-glutamate-meso-2,6-diaminoheptanedioate [cytosol] + ADP [cytosol] + H+ [cytosol] + Phosphate [cytosol]

28. GlcNAc-anhMurNAc tripeptide transport in via proton symport (periplasm) (AGM3Pt2pp)
   N-Acetyl-D-glucosamine(anhydrous)N-Acetylmuramyl-tripeptide [periplasm] + H+ [periplasm] -> N-Acetyl-D-glucosamine(anhydrous)N-Acetylmuramyl-tripeptide [cytosol] + H+ [cytosol]
   Genes: WP_068643083.1

29. Murein L,D-endopeptidase (murein5px3p) (periplasm) (MLDEP2pp)
   H2O + Two disacharide linked murein units, pentapeptide corsslinked tripeptide (A2pm->A2pm) (middle of chain) -> Two linked disacharide pentapeptide and tripeptide murein units (uncrosslinked, middle of chain)  (periplasm)
   Genes: WP_068641202.1 or WP_068643766.1 or WP_068644426.1 or WP_068644520.1 or WP_068644523.1 or WP_084241989.1

30. Murein lytic transglycosylase (murein4p3p) (periplasm) (MLTGY2pp)
   Two linked disacharide tetrapeptide and tripeptide murein units (uncrosslinked, middle of chain) -> N-Acetyl-D-glucosamine(anhydrous)N-Acetylmuramyl-tripeptide + N-Acetyl-D-glucosamine(anhydrous)N-Acetylmuramyl-tetrapeptide  (periplasm)
   Genes: WP_068640377.1 or WP_068642945.1 or WP_068644930.1 or WP_068645381.1 or WP_068645665.1 or WP_068645707.1

Genes: WP_068642672.1, WP_068644541.1, WP_068644943.1, WP_068643787.1, WP_068643083.1, WP_084241985.1, WP_068639836.1, WP_068645094.1, WP_068641202.1, WP_068643766.1, WP_068644426.1, WP_068644520.1, WP_068644523.1, WP_084241989.1, WP_068640377.1, WP_068642945.1, WP_068644930.1, WP_068645381.1, WP_068645665.1, WP_068645707.1, WP_068640788.1